cytokinins degradation

Organism: Amborella trichopoda
Source: AmborellaCyc enzyme list, placed on PMN pathways by enzyme name (computationally predicted pathway/genome database)

Identifier: PWY-2841
Synonyms: Cytokinins oxidation
Pathway class: Cytokinin Degradation; Metabolic Clusters
Evidence in the reference record: author statement, experimental
References: PMID 11154345, 12721786

Summary (from the reference record of this pathway):
Cytokinins, which are N6-substituted purine derivatives, are a class of plant hormones that plays important physiological roles in plants, from promotion of cell division, to release of lateral buds from apical dominance or delay of senescence. Cytokinin homeostasis is regulated by the rate of biosynthesis, import, conjugation (mainly in the form of glycosides) and degradation. Cytokinins are irreversibly degraded by cytokinin oxidases which catalyse cleavage of the N6-isopentenyl-side chain resulting in formation of adenine-type compounds. Cytokinins isopentenyladenine, zeatins and their ribosides are cleaved in a single enzymatic step by oxidative side chain cleavage. This activity has been recorded in many plants and is thought to plant a key role in controlling cytokinin levels in plants.

Reaction steps:
1. trans-zeatin riboside + H2O + FAD + H+ => adenosine + 3-methyl-4-trans-hydroxy-2-butenal + FADH2 (EC 1.5.99; RXN-4681)
   no enzyme is linked to this step in the database
2. cis-zeatin + H2O + FAD + H+ => 3-methyl-4-cis-hydroxy-2-butenal + adenine + FADH2 (EC 1.5.99; RXN-4662)
   no enzyme is linked to this step in the database
3. trans-zeatin + H2O + FAD + H+ => adenine + 3-methyl-4-trans-hydroxy-2-butenal + FADH2 (EC 1.5.99; RXN-4661)
   no enzyme is linked to this step in the database
4. isopentenyl adenosine + H2O + FAD + H+ => adenosine + 3-methylbut-2-enal + FADH2 (EC 1.5.99; RXN-4641)
   no enzyme is linked to this step in the database
5. N6-dimethylallyladenine + FAD + H2O + H+ => 3-methylbut-2-enal + adenine + FADH2 (EC 1.5.99; RXN-4621)
   enzyme: isopentenyladenine:FAD oxidoreductase, encoded by V1.0_SCAFFOLD00022.168, V1.0_SCAFFOLD00002.338

Genes (2): V1.0_SCAFFOLD00022.168, V1.0_SCAFFOLD00002.338
